One subsystem of KBase model GCF_000092185.1, a genome-scale metabolic model of Thermosphaera aggregans DSM 11486: 3 reactions.
The model file names no subsystems; reactions are grouped by the subsystem or pathway that their identifiers have in BiGG, VMH, KEGG or MetaCyc, so a group may be only a fragment of its pathway.

1. Sulfite:ferricytochrome-c oxidoreductase, EC 1.8.2.1
   Sulfate + 3 H+ + 2 Cytochrome c2+ => H2O + Sulfite + 2 Cytochrome c3+  (cytosol)

2. hydrogen-sulfide:NADP+ oxidoreductase, EC 1.8.1.2, 1.8.2.2
   3 NADPH + 3 H+ + Sulfite => 3 H2O + 3 NADP + H2S  (cytosol)

3. Methanethiol:oxygen oxidoreductase, EC 1.8.3.4
   H2O2 + Formaldehyde + H+ + H2S => H2O + O2 + MTTL  (cytosol)

Subsystem: Sulfur metabolism